L-arginine biosynthesis in Klenkia soli

Class: Amino-acid biosynthesis. Proteins placed by automatic annotation (unreviewed entries).

Sub-pathway: N(2)-acetyl-L-ornithine from L-glutamate
Step 1 of 4: amino-acid N-acetyltransferase (EC 2.3.1.1); glutamate N-acetyltransferase (EC 2.3.1.35). Genes: argJ (SAMN05660199_04275, A0A1H0TWC2)
  L-glutamate + acetyl-CoA = N-acetyl-L-glutamate + CoA + H(+) [RHEA:24292]
  N(2)-acetyl-L-ornithine + L-glutamate = N-acetyl-L-glutamate + L-ornithine [RHEA:15349]
Step 2 of 4: acetylglutamate kinase (EC 2.7.2.8). Genes: argB (SAMN05660199_04274, A0A1H0TWB8)
  N-acetyl-L-glutamate + ATP = N-acetyl-L-glutamyl 5-phosphate + ADP [RHEA:14629]
Step 3 of 4: N-acetyl-gamma-glutamyl-phosphate reductase (EC 1.2.1.38). Genes: argC (SAMN05660199_04276, A0A1H0TVV2)
  N-acetyl-L-glutamate 5-semialdehyde + phosphate + NADP(+) = N-acetyl-L-glutamyl 5-phosphate + NADPH + H(+) [RHEA:21588]
Step 4 of 4: acetylornithine transaminase (EC 2.6.1.11). Genes: argD (SAMN05660199_04273, A0A1H0TVU0)
  N(2)-acetyl-L-ornithine + 2-oxoglutarate = N-acetyl-L-glutamate 5-semialdehyde + L-glutamate [RHEA:18049]

Sub-pathway: carbamoyl phosphate from bicarbonate
Step 1 of 1: carbamoyl-phosphate synthase (glutamine-hydrolyzing) (EC 6.3.5.5). Genes: carA (SAMN05660199_02410, A0A1H0LT16)
  hydrogencarbonate + L-glutamine + 2 ATP + H2O = carbamoyl phosphate + L-glutamate + 2 ADP + phosphate + 2 H(+) [RHEA:18633]
  L-glutamine + H2O = L-glutamate + NH4(+) [RHEA:15889]
Step 1 of 1: carbamoyl-phosphate synthase (glutamine-hydrolyzing) (EC 6.3.5.5); carbamoyl-phosphate synthase (ammonia) (EC 6.3.4.16). Genes: carB (SAMN05660199_02409, A0A1H0LT46)
  hydrogencarbonate + L-glutamine + 2 ATP + H2O = carbamoyl phosphate + L-glutamate + 2 ADP + phosphate + 2 H(+) [RHEA:18633]
  hydrogencarbonate + NH4(+) + 2 ATP = carbamoyl phosphate + 2 ADP + phosphate + 2 H(+) [RHEA:18029]

Sub-pathway: L-arginine from L-ornithine and carbamoyl phosphate
Step 2 of 3: argininosuccinate synthase (EC 6.3.4.5). Genes: argG (SAMN05660199_02818, A0A1H0NCK4)
  L-citrulline + L-aspartate + ATP = 2-(N(omega)-L-arginino)succinate + AMP + diphosphate + H(+) [RHEA:10932]
Step 3 of 3: argininosuccinate lyase (EC 4.3.2.1). Genes: argH (SAMN05660199_04270, A0A1H0TVC8)
  2-(N(omega)-L-arginino)succinate = fumarate + L-arginine [RHEA:24020]

Not placed at a step:
Other members. Genes: argR (SAMN05660199_04271, A0A1H0TVI0)
